Pathway: Carbon fixation in photosynthetic organisms - Tichowtungia aerotolerans
KEGG pathway taer00710
Organism: Tichowtungia aerotolerans (Prokaryotes > Bacteria > Kiritimatiellota > Tichowtungia)
Derived from the reference map by orthology, which does not show that the pathway is active here.
Class: Metabolism > Energy metabolism

## Reductive pentose phosphate cycle (Calvin cycle) (module M00165, partly present)
1) CO2 + D-Ribulose 1,5-bisphosphate => 3-Phospho-D-glycerate. Reaction R00024. No gene is listed for this step.
2) 3-Phospho-D-glycerate => 3-Phospho-D-glyceroyl phosphate. ATP + 3-Phospho-D-glycerate <=> ADP + 3-Phospho-D-glyceroyl phosphate (R01512, EC 2.7.2.3). Catalysed by phosphoglycerate kinase: pgk (GT409_07975).
3) 3-Phospho-D-glyceroyl phosphate => D-Glyceraldehyde 3-phosphate. D-Glyceraldehyde 3-phosphate + Orthophosphate + NAD+ <=> 3-Phospho-D-glyceroyl phosphate + NADH + H+ (R01061, EC 1.2.1.12). Catalysed by glyceraldehyde 3-phosphate dehydrogenase (phosphorylating): gap (GT409_04850).
4) D-Glyceraldehyde 3-phosphate <=> Glycerone phosphate (R01015, EC 5.3.1.1). Catalysed by triosephosphate isomerase (TIM): GT409_05270.
5) D-Glyceraldehyde 3-phosphate + Glycerone phosphate => D-Fructose 1,6-bisphosphate. D-Fructose 1,6-bisphosphate <=> Glycerone phosphate + D-Glyceraldehyde 3-phosphate (R01068, EC 4.1.2.13). Catalysed by fructose-bisphosphate aldolase, class II: fbaA (GT409_05620).
6) D-Fructose 1,6-bisphosphate => D-Fructose 6-phosphate. Reaction R00762. No gene is listed for this step.
7) D-Fructose 6-phosphate + D-Glyceraldehyde 3-phosphate <=> D-Erythrose 4-phosphate + D-Xylulose 5-phosphate (R01067, EC 2.2.1.1). Catalysed by transketolase: tkt (GT409_14425).
8) D-Erythrose 4-phosphate + Glycerone phosphate => Sedoheptulose 1,7-bisphosphate. Sedoheptulose 1,7-bisphosphate <=> Glycerone phosphate + D-Erythrose 4-phosphate (R01829, EC 4.1.2.13). Catalysed by fructose-bisphosphate aldolase, class II: fbaA.
9) From the product of step 7: D-Erythrose 4-phosphate + D-Fructose 6-phosphate => Sedoheptulose 7-phosphate + D-Glyceraldehyde 3-phosphate. Reaction R08575. No gene is listed for this step.
10) From the product of step 8: Sedoheptulose 1,7-bisphosphate => Sedoheptulose 7-phosphate. Reaction R01845. No gene is listed for this step.
11) Sedoheptulose 7-phosphate + D-Glyceraldehyde 3-phosphate <=> D-Ribose 5-phosphate + D-Xylulose 5-phosphate (R01641, EC 2.2.1.1). Catalysed by transketolase: tkt.
12) D-Ribose 5-phosphate => D-Ribulose 5-phosphate. Reaction R01056. No gene is listed for this step.
13) From the product of step 11: D-Xylulose 5-phosphate => D-Ribulose 5-phosphate. D-Ribulose 5-phosphate <=> D-Xylulose 5-phosphate (R01529, EC 5.1.3.1). Catalysed by ribulose-phosphate 3-epimerase: rpe (GT409_13680).
14) D-Ribulose 5-phosphate => D-Ribulose 1,5-bisphosphate. Reaction R01523. No gene is listed for this step.

## Further reactions
  Pyruvate => Phosphoenolpyruvate. ATP + Pyruvate + Orthophosphate <=> AMP + Phosphoenolpyruvate + Diphosphate (R00206, EC 2.7.9.1). Catalysed by pyruvate, orthophosphate dikinase: GT409_02085.
